Minicystis-rosea (paromita98/RECONSTRUCTION-OF-GENOME-SCALE-METABOLIC-MODEL): glycerol-3-phosphate to fumarate electron transfer
Organism: Minicystis rosea
13 reactions and 2 genes.

1. glycerol-3-phosphate dehydrogenase (menaquinone 7), EC 1.1.5.3
   Glycerol-3-phosphate + Menaquinone 7 => Glycerone-phosphate + mql7  (cytosol)

2. sn-glycerol 3-phosphate:ubiquinone-8 oxidoreductase, EC 1.1.5.3
   Glycerol-3-phosphate + Ubiquinone-8 => Glycerone-phosphate + Ubiquinol-8  (cytosol)

3. glycerol-3-phosphate dehydrogenase (methylmenaquinone 7), EC 1.1.5.3
   Glycerol-3-phosphate + methylmenaquinone 7 => Glycerone-phosphate + methymenaquinol 7  (cytosol)

4. sn-glycerol 3-phosphate:ubiquinone oxidoreductase, EC 1.1.5.3
   Glycerol-3-phosphate + Q => Glycerone-phosphate + QH2  (cytosol)

5. sn-glycerol 3-phosphate:quinone oxidoreductase, EC 1.1.5.3
   Glycerol-3-phosphate + Chinone => Glycerone-phosphate + Quinol  (cytosol)

6. fumarate reductase, EC 1.3.5.1
   Fumarate + Menaquinol 8 => Succinate + Menaquinone 8  (cytosol)
   Genes: NZ_CP016211_1_10595290_10594667 or NZ_CP016211_1_7375714_7374044

7. fumarate reductase complex (i.e. FRD, involved in anaerobic respiration, repressed in aerobic respiration), EC 1.3.5.1
   Succinate + Ubiquinone-8 => Fumarate + Ubiquinol-8  (cytosol)
   Genes: NZ_CP016211_1_10595290_10594667 or NZ_CP016211_1_7375714_7374044

8. fumarate reductase, EC 1.3.5.1
   Fumarate + 2-Demethylmenaquinol 8 => Succinate + 2-Demethylmenaquinone 8  (cytosol)
   Genes: NZ_CP016211_1_10595290_10594667 or NZ_CP016211_1_7375714_7374044

9. Succinic dehydrogenase, EC 1.3.5.1
   Succinate + Ubiquinone-6 => Fumarate + Ubiquinol-6  (cytosol)
   Genes: NZ_CP016211_1_10595290_10594667 or NZ_CP016211_1_7375714_7374044

10. succinate dehydrogenase (menaquinol 7:0 proton), EC 1.3.5.1
   Fumarate [cytosol] + mql7 [extracellular space] <=> Succinate [cytosol] + Menaquinone 7 [extracellular space]
   Genes: NZ_CP016211_1_10595290_10594667 or NZ_CP016211_1_7375714_7374044

11. succinate dehydrogenase (methylmenaquinol 7: 0proton), EC 1.3.5.1
   Fumarate [cytosol] + methymenaquinol 7 [extracellular space] => Succinate [cytosol] + methylmenaquinone 7 [extracellular space]
   Genes: NZ_CP016211_1_10595290_10594667 or NZ_CP016211_1_7375714_7374044

12. anaerobic glycerol-3-phosphate dehydrogenase, EC 1.1.5.3
   Glycerol-3-phosphate + 2-Demethylmenaquinone 8 => Glycerone-phosphate + 2-Demethylmenaquinol 8  (cytosol)

13. glycerol-3-phosphate dehydrogenase (menaquinone-8), EC 1.1.5.3
   Glycerol-3-phosphate + Menaquinone 8 => Glycerone-phosphate + Menaquinol 8  (cytosol)

Genes: NZ_CP016211_1_10595290_10594667, NZ_CP016211_1_7375714_7374044